Vesicle trafficking > exocytic trafficking
Populus trichocarpa, MapMan bin assignment (PLAZA 5.0)

Identifier: 22.5
Parent bin: Vesicle trafficking
Child terms with annotated genes: Vesicle trafficking > exocytic trafficking > Exocyst complex (48); Vesicle trafficking > exocytic trafficking > exocytosis regulation (16); Vesicle trafficking > exocytic trafficking > secretory vesicle trafficking (10)

Vesicle trafficking > exocytic trafficking > Exocyst complex (48):
- LOC18094706 (exocyst complex component EXO70A1)
- LOC18099346 (exocyst complex component EXO70E2)
- LOC18099347 (exocyst complex component EXO70E2)
- LOC18099621 (exocyst complex component SEC5A)
- LOC18100733 (exocyst complex component EXO70A1)
- LOC18103900 (exocyst complex component EXO84C)
- LOC18104503 (exocyst complex component SEC6)
- LOC18104983 (exocyst complex component SEC3A)
- LOC18105748 (exocyst complex component EXO70E2)
- LOC18105966 (exocyst complex component EXO84C)
- LOC18106098 (exocyst complex component SEC15A)
- LOC18107247 (exocyst complex component EXO70B1)
- LOC7455529 (exocyst complex component EXO70A1)
- LOC7455709 (exocyst complex component EXO84B)
- LOC7456258 (exocyst complex component EXO70B1)
- LOC7457639 (exocyst complex component EXO84C)
- LOC7457907 (exocyst complex component EXO70H1)
- LOC7458726 (exocyst complex component EXO70A1)
- LOC7460571 (exocyst complex component EXO70B1)
- LOC7463123 (exocyst complex component EXO70B1)
- LOC7464716 (exocyst complex component EXO70B1)
- LOC7465137 (exocyst complex component EXO70H1)
- LOC7467449 (exocyst complex component SEC6)
- LOC7467896 (exocyst complex component EXO70E2)
- LOC7468437 (exocyst complex component SEC8)
- LOC7468781 (exocyst complex component SEC5B)
- LOC7469482 (exocyst complex component EXO84B)
- LOC7469522 (exocyst complex component EXO70A1)
- LOC7469917 (exocyst complex component EXO84A)
- LOC7469953 (exocyst complex component EXO70A1)
- LOC7478196 (exocyst complex component EXO70A1)
- LOC7479858 (exocyst complex component SEC8)
- LOC7483761 (exocyst complex component SEC3A)
- LOC7484472 (exocyst complex component EXO70B1)
- LOC7484694 (exocyst complex component EXO70A1)
- LOC7487791 (exocyst complex component SEC15B)
- LOC7488141 (exocyst complex component EXO70H1)
- LOC7489603 (exocyst complex component EXO70H1)
- LOC7490857 (exocyst complex component EXO70A1)
- LOC7490859 (exocyst complex component EXO84B)
- LOC7490885 (exocyst complex component EXO70A1)
- LOC7491951 (exocyst complex component EXO70H1)
- LOC7495242 (exocyst complex component SEC15B)
- LOC7495681 (exocyst complex component SEC15A)
- LOC7496994 (exocyst complex component SEC10b)
- LOC7497227 (exocyst complex component SEC10b)
- LOC7497325 (exocyst complex component EXO70I)
- LOC7498145 (exocyst complex component EXO70B1)

Vesicle trafficking > exocytic trafficking > exocytosis regulation (16):
- LOC18108591 (secretory carrier-associated membrane protein 1)
- LOC7456638 (coiled-coil domain-containing protein SCD2)
- LOC7494346 (secretory carrier-associated membrane protein 3-like)
- LOC18094097 (secretory carrier-associated membrane protein 4)
- LOC7497391 (secretory carrier-associated membrane protein 1)
- LOC7487096 (DENN domain and WD repeat-containing protein SCD1)
- LOC7485580 (secretory carrier-associated membrane protein 3)
- LOC18098884 (coiled-coil domain-containing protein SCD2)
- LOC7480155 (uncharacterized LOC7480155)
- LOC18103822 (coiled-coil domain-containing protein SCD2)
- LOC7490800 (secretory carrier-associated membrane protein)
- LOC7482816 (coiled-coil domain-containing protein SCD2)
- LOC7465159 (secretory carrier-associated membrane protein 4)
- LOC7496535 (coiled-coil domain-containing protein SCD2)
- LOC7468882 (uncharacterized LOC7468882)
- LOC7453856 (DENN domain and WD repeat-containing protein SCD1)

Vesicle trafficking > exocytic trafficking > secretory vesicle trafficking (10):
- LOC7461587 (protein YIP4b)
- LOC18098793 (uncharacterized LOC18098793)
- LOC18098554 (Golgi apparatus membrane protein-like protein ECHIDNA)
- LOC7465230 (Golgi apparatus membrane protein-like protein ECHIDNA)
- LOC7474720 (protein TRANSPARENT TESTA 9)
- LOC18100506 (protein YIP4b)
- LOC7466002 (protein TRANSPARENT TESTA 9)
- LOC7473296 (uncharacterized LOC7473296)
- LOC7490489 (protein TRANSPARENT TESTA 9)
- Potri.002G191700
